Mismatch repair - Nakamurella multipartita
KEGG pathway nml03430
Organism: Nakamurella multipartita (Prokaryotes > Bacteria > Actinomycetota > Nakamurella)
Derived from the reference map by orthology, which does not show that the pathway is active here.
Class: Genetic Information Processing > Replication and repair

[Genes]
* Namu_0594: UvrD/REP helicase [K03657; EC 5.6.2.4]
* Namu_1258: ATP-dependent DNA helicase PcrA [K03657; EC 5.6.2.4]
* Namu_1585: UvrD/REP helicase [K03657; EC 5.6.2.4]
* Namu_2144: UvrD/REP helicase [K03657; EC 5.6.2.4]
* Namu_4389: exodeoxyribonuclease VII, large subunit [K03601; EC 3.1.11.6]
* Namu_4390: exodeoxyribonuclease VII, small subunit [K03602; EC 3.1.11.6]
* Namu_0457: single-strand binding protein [K03111]
* Namu_1811: single-strand binding protein [K03111]
* Namu_1958: single-strand binding protein [K03111]
* Namu_2746: single-strand binding protein [K03111]
* Namu_5368: single-strand binding protein [K03111]
* Namu_2748: DNA polymerase III, alpha subunit [K02337; EC 2.7.7.7]
* Namu_3172: DNA polymerase III, alpha subunit [K02337; EC 2.7.7.7]
* Namu_0002: DNA polymerase III, beta subunit [K02338; EC 2.7.7.7]
* Namu_0649: DNA polymerase III, subunits gamma and tau [K02343; EC 2.7.7.7]
* Namu_1551: DNA polymerase III, delta subunit [K02340; EC 2.7.7.7]
* Namu_0743: DNA-directed DNA polymerase [K02341; EC 2.7.7.7]
* Namu_3243: DNA polymerase III, epsilon subunit [K02342; EC 2.7.7.7]
* Namu_1450: DNA ligase, NAD-dependent [K01972; EC 6.5.1.2]
